Glycerolipid metabolism in Sagittula stellata E 37
Subsystem of EMBL GEMs Sagittula stellata E 37, a genome-scale metabolic model of Sagittula stellata E 37. It holds 3 reactions and 5 genes.
The model file names no subsystems; reactions are grouped by the subsystem or pathway that their identifiers have in BiGG, VMH, KEGG or MetaCyc, so a group may be only a fragment of its pathway.

1. Alcohol dehydrogenase  glycerol  NADP (ALCD19y), EC 1.1.1.72
   D-Glyceraldehyde + H+ + NADPH -> Glycerol + NADP+  (cytosol)
   Genes: WP_005855272.1 or WP_005862403.1

2. Dihydroxyacetone kinase (DHAK), EC 2.7.1.29
   ATP + Dihydroxyacetone -> ADP + Dihydroxyacetone phosphate + H+  (cytosol)
   Genes: WP_005859603.1 or WP_005863061.1

3. D-Glyceraldehyde dehydrogenase (GLYALDDr), EC 1.2.1.3
   D-Glyceraldehyde + H2O + NAD+ -> (R)-Glycerate + 2 H+ + NADH  (cytosol)
   Genes: WP_005859419.1

Genes: WP_005855272.1, WP_005862403.1, WP_005859603.1, WP_005863061.1, WP_005859419.1